AGORA2 Bacillus massilioanorexius AP8: Arginine and proline metabolism
Organism: Bacillus massilioanorexius AP8
27 reactions and 29 genes.

1. 5-deoxyadenosine nuclosidase
   5-Deoxyadenosine + H2O → 5-deoxyribose + Adenine  (cytosol)

2. acetylornithine transaminase, EC 2.6.1.11
   N(2)-acetyl-L-ornithine + 2-Oxoglutarate ⇌ 2-acetamido-5-oxopentanoate + L-glutamate  (cytosol)
   Genes: BN349_RS01355

3. ornithine transacetylase, EC 2.3.1.35
   N(2)-acetyl-L-ornithine + L-glutamate ⇌ N-acetyl-L-glutamate(2-) + Ornithine  (cytosol)
   Genes: BN349_RS01345

4. acetylglutamate kinase, EC 2.7.2.8
   N-acetyl-L-glutamate(2-) + ATP → N-acetyl-L-gamma-glutamyl phosphate(3-) + ADP  (cytosol)
   Genes: BN349_RS01350

5. ornithine cyclodeaminase, EC 4.3.1.12
   Ornithine → Ammonium + L-proline  (cytosol)
   Genes: BN349_RS02235

6. L-ProlineNADP+ 5-oxidoreductase, EC 1.5.1.2
   NADP+ + L-proline ⇌ 1-Pyrroline-5-carboxylate + 2 H+ + NADPH  (cytosol)
   Genes: BN349_RS09895 or BN349_RS12520

7. L-Proline,2-oxoglutarate:oxygen oxidoreductase (4-hydroxylating), EC 1.14.11.2
   2-Oxoglutarate + O2 + L-proline → trans-4-hydroxy-L-proline + CO2 + Succinate  (cytosol)
   Genes: BN349_RS21155

8. trans-4-Hydroxy-L-proline 2-epimerase, EC 5.1.1.8
   trans-4-hydroxy-L-proline ⇌ cis-4-Hydroxy-D-proline  (cytosol)
   Genes: BN349_RS07840

9. cis-4-Hydroxy-D-proline:oxygen oxidoreductase (deaminating), EC 1.4.3.3
   cis-4-Hydroxy-D-proline + O2 → 1-Pyrroline-4-hydroxy-2-carboxylate + Hydrogen peroxide + H+  (cytosol)
   Genes: BN349_RS07845

10. 1-Pyrroline-4-hydroxy-2-carboxylate aminohydrolase (decyclizing), EC 3.5.4.22
   1-Pyrroline-4-hydroxy-2-carboxylate + H2O + H+ ⇌ 2,5-Dioxopentanoate + Ammonium  (cytosol)
   Genes: BN349_RS07880

11. Proline dehydrogenase (trans-4-Hydroxy-L-proline), EC 1.5.99.8
   trans-4-hydroxy-L-proline + FAD ⇌ L-1-Pyrroline-3-hydroxy-5-carboxylate + FADH2 + H+  (cytosol)
   Genes: BN349_RS02770

12. L-ProlineNAD+ 5-Oxidoreductase, EC 1.5.1.2, 1.5.99.8
   NAD+ + L-proline → 1-Pyrroline-5-carboxylate + 2 H+ + NADH  (cytosol)
   Genes: BN349_RS09895

13. Proline Dehydrogenase, EC 1.5.-.-, 1.5.99.8
   FAD + L-proline → 1-Pyrroline-5-carboxylate + FADH2 + H+  (cytosol)
   Genes: BN349_RS02770

14. ornithine transaminase, EC 2.6.1.13
   2-Oxoglutarate + Ornithine → L-Glutamate 5-semialdehyde + L-glutamate  (cytosol)
   Genes: BN349_RS17055

15. Adenosylmethionine Decarboxylase, EC 4.1.1.50
   S-Adenosyl-L-methionine + H+ → S-Adenosylmethioninamine + CO2  (cytosol)
   Genes: BN349_RS20000

16. amidase, EC 3.5.1.4
   4-Guanidinobutanamide + H2O → 4-Guanidinobutanoate + Ammonium  (cytosol)
   Genes: BN349_RS16485 or BN349_RS06860

17. amidase, EC 3.5.1.4
   H2O + 2-Phenylacetamide → Ammonium + phenylacetate  (cytosol)
   Genes: BN349_RS06860 or BN349_RS16485

18. amidase, EC 3.5.1.4
   Acetamide + H2O → Acetate + Ammonium  (cytosol)
   Genes: BN349_RS06860 or BN349_RS16485

19. amidase, EC 3.5.1.4
   Acrylamide + H2O → acrylate + Ammonium  (cytosol)
   Genes: BN349_RS06860 or BN349_RS16485

20. arginine decarboxylase, EC 4.1.1.19
   L-arginine + H+ → agmatinium(2+) + CO2  (cytosol)
   Genes: BN349_RS20005

21. Agmantine deiminase, EC 3.5.3.12
   agmatinium(2+) + H2O → N-Carbamoylputrescine + Ammonium  (cytosol)
   Genes: BN349_RS20955 or BN349_RS20970

22. agmatinase, EC 3.5.3.11
   agmatinium(2+) + H2O → Putrescine + Urea  (cytosol)
   Genes: BN349_RS20015

23. Carbamate kinase
   ATP + CO2 + Ammonium → ADP + Carbamoyl phosphate + 2 H+  (cytosol)
   Genes: BN349_RS20960

24. L-Erythro-4-Hydroxyglutamate:2-Oxoglutarate Aminotransferase, EC 2.6.1.1
   2-Oxoglutarate + erythro-4-hydroxy-L-glutamate(1-) → 4-hydroxy-2-oxoglutarate(2-) + L-glutamate  (cytosol)
   Genes: BN349_RS18120 or BN349_RS08130 or BN349_RS09130 or BN349_RS12940 or BN349_RS01305 or BN349_RS00285

25. methylthioadenosine nucleosidase, EC 3.2.2.16
   5-Methylthioadenosine + H2O → 5-Methylthio-D-ribose + Adenine  (cytosol)
   Genes: (BN349_RS12610 or BN349_RS17100) and (BN349_RS17100 or BN349_RS12610)

26. Nitric Oxide Synthase (Intermediate Forming), EC 1.14.13.39
   L-arginine + H+ + NADPH + O2 → H2O + NADP+ + N-(omega)-Hydroxyarginine  (cytosol)
   Genes: BN349_RS15860

27. N-(omega)-Hydroxyarginine,NADPH:oxygen oxidoreductase (nitric-oxide-forming), EC 1.14.13.165
   NADPH + 2 N-(omega)-Hydroxyarginine + 2 O2 → 2 L-citrulline + 2 H2O + H+ + NADP+ + 2 Nitric oxide  (cytosol)
   Genes: BN349_RS15860

Genes: BN349_RS07880, BN349_RS07840, BN349_RS07845, BN349_RS01350, BN349_RS01355, BN349_RS20000, BN349_RS20955, BN349_RS20970, BN349_RS20015, BN349_RS16485, BN349_RS06860, BN349_RS20005, BN349_RS20960, BN349_RS18120, BN349_RS08130, BN349_RS09130, BN349_RS12940, BN349_RS01305, BN349_RS00285, BN349_RS12610, BN349_RS17100, BN349_RS15860, BN349_RS02235, BN349_RS17055, BN349_RS01345, BN349_RS09895, BN349_RS12520, BN349_RS21155, BN349_RS02770